# Caprolactam degradation - Idiomarina loihiensis GSL 199
KEGG pathway ili00930
Organism: Idiomarina loihiensis GSL 199 (Prokaryotes > Bacteria > other Gammaproteobacteria > Idiomarina)
Genes are placed on KEGG's reference pathway by orthology. The organism may not use every step.
Class: Metabolism > Xenobiotics biodegradation and metabolism

Reactions
5-Carboxy-2-pentenoyl-CoA => (3S)-3-Hydroxyadipyl-CoA. 5-Carboxy-2-pentenoyl-CoA + H2O <=> (3S)-3-Hydroxyadipyl-CoA (R06942, EC 4.2.1.17). Catalysed by 3-hydroxyacyl-CoA dehydrogenase / enoyl-CoA hydratase / 3-hydroxybutyryl-CoA epimerase: fadJ (K734_04990); 3-hydroxyacyl-CoA dehydrogenase / enoyl-CoA hydratase / 3-hydroxybutyryl-CoA epimerase / enoyl-CoA isomerase: fadB (K734_00055).
(3S)-3-Hydroxyadipyl-CoA => 3-Oxoadipyl-CoA. (3S)-3-Hydroxyadipyl-CoA + NAD+ <=> 3-Oxoadipyl-CoA + NADH + H+ (R06941, EC 1.1.1.35). Catalysed by 3-hydroxyacyl-CoA dehydrogenase / enoyl-CoA hydratase / 3-hydroxybutyryl-CoA epimerase: fadJ; 3-hydroxyacyl-CoA dehydrogenase / enoyl-CoA hydratase / 3-hydroxybutyryl-CoA epimerase / enoyl-CoA isomerase: fadB.
